Pentose and glucuronate interconversions - Numida meleagris (helmeted guineafowl)
KEGG pathway nmel00040
Organism: Numida meleagris (helmeted guineafowl) (Eukaryotes > Animals > Birds > Galliformes)
Genes are placed on KEGG's reference pathway by orthology. The organism may not use every step.
Class: Metabolism > Carbohydrate metabolism

## Glucuronate pathway (uronate pathway) (module M00014, complete in this genome)
1. UDP-glucose <=> UDP-glucuronate. UDP-glucose + H2O + 2 NAD+ <=> UDP-glucuronate + 2 NADH + 2 H+ (R00286, EC 1.1.1.22). Catalysed by UDPglucose 6-dehydrogenase: UGDH (110397691).
2. UDP-glucuronate <=> beta-D-Glucuronoside. UDP-glucuronate + ROH <=> UDP + beta-D-Glucuronoside (R01383, EC 2.4.1.17). Catalysed by glucuronosyltransferase: 110398466, 110399743, 110400571.
3. beta-D-Glucuronoside => D-Glucuronate. H2O + beta-D-Glucuronoside <=> D-Glucuronate + Alcohol (R01478, EC 3.2.1.31). Catalysed by beta-glucuronidase: GUSB (110407835); klotho: KL (110388627).
4. D-Glucuronate <=> L-Gulonate. L-Gulonate + NADP+ <=> D-Glucuronate + NADPH + H+ (R01481, EC 1.1.1.2). Catalysed by alcohol dehydrogenase (NADP+): AKR1A1 (110402948).
5. L-Gulonate <=> 3-Dehydro-L-gulonate. L-Gulonate + NAD+ <=> 3-Dehydro-L-gulonate + NADH + H+ (R02640, EC 1.1.1.45). Catalysed by L-gulonate 3-dehydrogenase: CRYL1 (110389386).
6. 3-Dehydro-L-gulonate <=> L-Xylulose. 3-Dehydro-L-gulonate <=> L-Xylulose + CO2 (R01905, EC 4.1.1.34). Catalysed by dehydro-L-gulonate decarboxylase: BKGD (110390563).
7. L-Xylulose <=> Xylitol. Xylitol + NADP+ <=> L-Xylulose + NADPH + H+ (R01904, EC 1.1.1.10). Catalysed by L-xylulose reductase: DCXR (110407288).
8. Xylitol <=> D-Xylulose. Xylitol + NAD+ <=> D-Xylulose + NADH + H+ (R01896, EC 1.1.1.14). Catalysed by L-iditol 2-dehydrogenase: SORD (110403880).
9. D-Xylulose <=> D-Xylulose 5-phosphate. ATP + D-Xylulose <=> ADP + D-Xylulose 5-phosphate (R01639, EC 2.7.1.17). Catalysed by xylulokinase: XYLB (110394173).

## Further reactions
- D-Glucose 1-phosphate => UDP-glucose. UTP + D-Glucose 1-phosphate <=> Diphosphate + UDP-glucose (R00289, EC 2.7.7.9). Catalysed by UTP--glucose-1-phosphate uridylyltransferase: UGP2 (110395438).
- Xylitol <=> D-Xylose. Xylitol + NADP+ <=> D-Xylose + NADPH + H+ (R01431, EC 1.1.1.21). Catalysed by aldehyde reductase: 110395690, 110395697, 110395703, 110395770.
- D-Xylose => D-Xylonolactone. D-Xylose + NADP+ <=> D-Xylonolactone + NADPH + H+ (R01430, EC 1.1.1.179). Catalysed by dihydrodiol dehydrogenase / D-xylose 1-dehydrogenase (NADP): DHDH (110390997).
- D-Ribulose 5-phosphate <=> D-Xylulose 5-phosphate (R01529, EC 5.1.3.1). Catalysed by ribulose-phosphate 3-epimerase: RPE (110399226).
- D-Ribulose <=> D-Ribulose 5-phosphate. ATP + D-Ribulose <=> ADP + D-Ribulose 5-phosphate (R01526, EC 2.7.1.47). Catalysed by D-ribulokinase: FGGY (110402809).
- L-Arabitol <=> L-Arabinose. L-Arabitol + NAD+ <=> L-Arabinose + NADH + H+ (R01758, EC 1.1.1.21). Catalysed by aldehyde reductase: 110395690, 110395697, 110395703, 110395770.
- L-Arabitol <=> L-Arabinose. L-Arabitol + NADP+ <=> L-Arabinose + NADPH + H+ (R01759, EC 1.1.1.21). Catalysed by aldehyde reductase: 110395690, 110395697, 110395703, 110395770.
- D-Ribitol 5-phosphate <=> CDP-ribitol. CTP + D-Ribitol 5-phosphate <=> Diphosphate + CDP-ribitol (R02921, EC 2.7.7.40). Catalysed by D-ribitol-5-phosphate cytidylyltransferase: CRPPA (110393665).

## Modules complete in this genome
- Ascorbate biosynthesis, animals, glucose-1P => ascorbate (M00129)
- Glucuronate pathway (uronate pathway) (M00014)
